One subsystem of KBase model GCF_000008645.1, a genome-scale metabolic model of Methanothermobacter thermautotrophicus str. Delta H: 10 reactions and 2 genes.
The model file names no subsystems; reactions are grouped by the subsystem or pathway that their identifiers have in BiGG, VMH, KEGG or MetaCyc, so a group may be only a fragment of its pathway.

1. chorismate:L-glutamine aminotransferase, EC 2.6.1.85
   L-Glutamine + Chorismate <-> L-Glutamate + ADC  (cytosol)
   Genes: MTH_RS07930
   KEGG R01716

2. 7,8-dihydropteroate:L-glutamate ligase (ADP-forming), EC 6.3.2.12, 6.3.2.17
   ATP + L-Glutamate + Dihydropteroate -> ADP + Phosphate + H+ + Dihydrofolate  (cytosol)
   KEGG R02237

3. 4-amino-4-deoxychorismate pyruvate-lyase, EC 4.1.3.38
   ADC -> Pyruvate + H+ + ABEE  (cytosol)
   KEGG R05553

4. 2-amino-4-hydroxy-6-hydroxymethyl-7,8-dihydropteridine:4-aminobenzoate 2-amino-4-hydroxydihydropteridine-6-methenyltransferase, EC 2.5.1.15
   ABEE + 6-hydroxymethyl dihydropterin -> H2O + Dihydropteroate  (cytosol)
   KEGG R03066

5. GTP 8,9-hydrolase, EC 3.5.4.16
   H2O + GTP -> Formamidopyrimidine nucleoside triphosphate  (cytosol)
   Genes: mptA
   KEGG R00428

6. formamidopyrimidine nucleoside triphosphate amidohydrolase, EC 3.5.4.16
   H2O + Formamidopyrimidine nucleoside triphosphate <-> Formate + H+ + 2,5-Diaminopyrimidine nucleoside triphosphate  (cytosol)
   Genes: mptA
   KEGG R05046

7. 2,5-Diaminopyrimidine nucleoside triphosphate mutase, EC 3.5.4.16
   2,5-Diaminopyrimidine nucleoside triphosphate <-> 2,5-Diamino-6-(5'-triphosphoryl-3',4'-trihydroxy-2'-oxopentyl)- amino-4-oxopyrimidine  (cytosol)
   Genes: mptA
   KEGG R05048

8. 2-Amino-4-hydroxy-6-(erythro-1,2,3-trihydroxypropyl) dihydropteridine triphosphate hydrolase, EC 3.5.4.16
   2,5-Diamino-6-(5'-triphosphoryl-3',4'-trihydroxy-2'-oxopentyl)- amino-4-oxopyrimidine -> H2O + 7,8-Dihydroneopterin 3'-triphosphate  (cytosol)
   Genes: mptA
   KEGG R04639

9. 2-Amino-4-hydroxy-6-(erythro-1,2,3-trihydroxypropyl) dihydropteridine triphosphate phosphohydrolase (alkaline optimum), EC 3.1.3.1
   3 H2O + 7,8-Dihydroneopterin 3'-triphosphate -> 3 Phosphate + 3 H+ + Dihydroneopterin  (cytosol)
   KEGG R04620

10. 2-amino-4-hydroxy-6-(D-erythro-1,2,3-trihydroxypropyl)-7,8-dihydropteridine glycolaldehyde-lyase, EC 4.1.2.25
   Dihydroneopterin -> Glycolaldehyde + 6-hydroxymethyl dihydropterin  (cytosol)
   KEGG R03504

Genes: mptA, MTH_RS07930

Subsystem: Folate biosynthesis